One subsystem of EMBL GEMs Roseivivax atlanticus 22II s10s, a genome-scale metabolic model of Roseivivax atlanticus 22II s10s: 3 reactions and 4 genes.
The model file names no subsystems; reactions are grouped by the subsystem or pathway that their identifiers have in BiGG, VMH, KEGG or MetaCyc, so a group may be only a fragment of its pathway.

1. ACP1 FMN, EC 3.1.3.2
   FMN + H2O -> Phosphate + Riboflavin  (cytosol)
   Genes: WP_043841692.1

2. GTP cyclohydrolase II
   GTP + 3 H2O -> Formate + 2 H+ + Diphosphate + 2 5 Diamino 6 hydroxy 4 5 phosphoribosylamino pyrimidine  (cytosol)
   Genes: WP_043843124.1 or WP_043845608.1

3. Diaminohydroxyphosphoribosylaminopyrimidine deaminase
   H+ + H2O + 2 5 Diamino 6 hydroxy 4 5 phosphoribosylamino pyrimidine -> 5-Amino-6-(5'-phosphoribosylamino)uracil + Ammonium  (cytosol)
   Genes: WP_043845991.1

Genes: WP_043841692.1, WP_043845991.1, WP_043843124.1, WP_043845608.1

Subsystem: Riboflavin metabolism